Archaella in Candidatus Hydrogenisulfobacillus filiaventi

Genome GCA_902809825.1 (Clostridia); 1 of 14 orthologous groups present.

- AbfR1, Transcriptional regulator of archaellar biosynthesis/biofilm formation AfbR (COG3355): R50_1597 (CAB1129098.1, 112 aa)
Not found in this genome: ArlA (COG1681), ArlJ (COG1955), ArlH (COG2874), ArlD (COG3351), ArlC (COG3352), ArlF (COG3353), ArlG (COG3354), ArnR (COG4742), ArlK (COG6082), ArlX (COG6090), CheF (COG2469), EarA (COG3373), TbsP (COG6084)
